One subsystem of AGORA2 Clostridiales incertae sedis nov ERR2221176, a genome-scale metabolic model of Clostridiales incertae sedis nov ERR2221176, version 2.01: 104 reactions and 187 genes (part 2 of 2).

56. L-isoleucine reversible transport via proton symport
   proton [extracellular space] + L-isoleucine [extracellular space] <=> proton [cytosol] + L-isoleucine [cytosol]
   Genes: Clostridiales_incertae_sedis_nov_ERR2221176.RAST.CDS.3775

57. L-leucine transport via ABC system
   ATP [cytosol] + Water [cytosol] + L-leucine [extracellular space] => ADP [cytosol] + proton [cytosol] + L-leucine [cytosol] + hydrogenphosphate [cytosol]
   Genes: (Clostridiales_incertae_sedis_nov_ERR2221176.RAST.CDS.1137 or Clostridiales_incertae_sedis_nov_ERR2221176.RAST.CDS.2116 or Clostridiales_incertae_sedis_nov_ERR2221176.RAST.CDS.2831 or Clostridiales_incertae_sedis_nov_ERR2221176.RAST.CDS.680) or (Clostridiales_incertae_sedis_nov_ERR2221176.RAST.CDS.681 or Clostridiales_incertae_sedis_nov_ERR2221176.RAST.CDS.1138) or (Clostridiales_incertae_sedis_nov_ERR2221176.RAST.CDS.2834 or Clostridiales_incertae_sedis_nov_ERR2221176.RAST.CDS.677 or Clostridiales_incertae_sedis_nov_ERR2221176.RAST.CDS.2113 or Clostridiales_incertae_sedis_nov_ERR2221176.RAST.CDS.1134) or (Clostridiales_incertae_sedis_nov_ERR2221176.RAST.CDS.2115 or Clostridiales_incertae_sedis_nov_ERR2221176.RAST.CDS.679 or Clostridiales_incertae_sedis_nov_ERR2221176.RAST.CDS.1136 or Clostridiales_incertae_sedis_nov_ERR2221176.RAST.CDS.2832) or Clostridiales_incertae_sedis_nov_ERR2221176.RAST.CDS.2830 or Clostridiales_incertae_sedis_nov_ERR2221176.RAST.CDS.672 or (Clostridiales_incertae_sedis_nov_ERR2221176.RAST.CDS.2114 or Clostridiales_incertae_sedis_nov_ERR2221176.RAST.CDS.1135 or Clostridiales_incertae_sedis_nov_ERR2221176.RAST.CDS.678 or Clostridiales_incertae_sedis_nov_ERR2221176.RAST.CDS.2833)

58. L-leucine reversible transport via proton symport
   proton [extracellular space] + L-leucine [extracellular space] <=> proton [cytosol] + L-leucine [cytosol]
   Genes: Clostridiales_incertae_sedis_nov_ERR2221176.RAST.CDS.3775

59. L-lysine transport out via proton antiport reversible
   proton [extracellular space] + L-lysine [cytosol] <=> proton [cytosol] + L-lysine [extracellular space]
   Genes: Clostridiales_incertae_sedis_nov_ERR2221176.RAST.CDS.2249

60. maltose transport via ABC system, EC 3.6.3.19
   ATP [cytosol] + Water [cytosol] + Maltose [extracellular space] => ADP [cytosol] + proton [cytosol] + Maltose [cytosol] + hydrogenphosphate [cytosol]
   Genes: (Clostridiales_incertae_sedis_nov_ERR2221176.RAST.CDS.1832 or Clostridiales_incertae_sedis_nov_ERR2221176.RAST.CDS.3645 or Clostridiales_incertae_sedis_nov_ERR2221176.RAST.CDS.1792) or Clostridiales_incertae_sedis_nov_ERR2221176.RAST.CDS.1833

61. L-methionyl-L-alanine transport via ABC system
   ATP [cytosol] + Water [cytosol] + L-methionyl-L-alanine [extracellular space] => ADP [cytosol] + proton [cytosol] + L-methionyl-L-alanine [cytosol] + hydrogenphosphate [cytosol]
   Genes: (Clostridiales_incertae_sedis_nov_ERR2221176.RAST.CDS.2873 or Clostridiales_incertae_sedis_nov_ERR2221176.RAST.CDS.3546 or Clostridiales_incertae_sedis_nov_ERR2221176.RAST.CDS.3754) or Clostridiales_incertae_sedis_nov_ERR2221176.RAST.CDS.2877 or Clostridiales_incertae_sedis_nov_ERR2221176.RAST.CDS.3091

62. D-methionine transport via ABC system
   ATP [cytosol] + Water [cytosol] + D-Methionine [extracellular space] => ADP [cytosol] + proton [cytosol] + D-Methionine [cytosol] + hydrogenphosphate [cytosol]
   Genes: Clostridiales_incertae_sedis_nov_ERR2221176.RAST.CDS.3946 and Clostridiales_incertae_sedis_nov_ERR2221176.RAST.CDS.3947

63. L-methionine S-oxide transport via ABC system
   ATP [cytosol] + Water [cytosol] + L-Methionine Sulfoxide [extracellular space] => ADP [cytosol] + proton [cytosol] + L-Methionine Sulfoxide [cytosol] + hydrogenphosphate [cytosol]
   Genes: Clostridiales_incertae_sedis_nov_ERR2221176.RAST.CDS.3946 and Clostridiales_incertae_sedis_nov_ERR2221176.RAST.CDS.3947

64. L-methionine R-oxide transport via ABC system
   ATP [cytosol] + Water [cytosol] + L-methionine-R-sulfoxide [extracellular space] => ADP [cytosol] + proton [cytosol] + L-methionine-R-sulfoxide [cytosol] + hydrogenphosphate [cytosol]
   Genes: Clostridiales_incertae_sedis_nov_ERR2221176.RAST.CDS.3946 and Clostridiales_incertae_sedis_nov_ERR2221176.RAST.CDS.3947

65. L-methionine transport via ABC system
   ATP [cytosol] + Water [cytosol] + L-methionine [extracellular space] => ADP [cytosol] + proton [cytosol] + L-methionine [cytosol] + hydrogenphosphate [cytosol]
   Genes: (Clostridiales_incertae_sedis_nov_ERR2221176.RAST.CDS.3946 and Clostridiales_incertae_sedis_nov_ERR2221176.RAST.CDS.3947) or Clostridiales_incertae_sedis_nov_ERR2221176.RAST.CDS.3948

66. manganese transport in via proton symport
   proton [extracellular space] + Mn2+ [extracellular space] => proton [cytosol] + Mn2+ [cytosol]

67. Uptake of Nicotinic Acid
   Nicotinate [extracellular space] => Nicotinate [cytosol]

68. Sodium Proton Antiporter (H:Na Is 1:1)
   proton [extracellular space] + Sodium [cytosol] <=> proton [cytosol] + Sodium [extracellular space]
   Genes: Clostridiales_incertae_sedis_nov_ERR2221176.RAST.CDS.1377 or (Clostridiales_incertae_sedis_nov_ERR2221176.RAST.CDS.1233 or Clostridiales_incertae_sedis_nov_ERR2221176.RAST.CDS.238) or (Clostridiales_incertae_sedis_nov_ERR2221176.RAST.CDS.2012 or Clostridiales_incertae_sedis_nov_ERR2221176.RAST.CDS.80 or Clostridiales_incertae_sedis_nov_ERR2221176.RAST.CDS.302) or Clostridiales_incertae_sedis_nov_ERR2221176.RAST.CDS.2286 or Clostridiales_incertae_sedis_nov_ERR2221176.RAST.CDS.2282 or (Clostridiales_incertae_sedis_nov_ERR2221176.RAST.CDS.3713 or Clostridiales_incertae_sedis_nov_ERR2221176.RAST.CDS.1937) or Clostridiales_incertae_sedis_nov_ERR2221176.RAST.CDS.264 or (Clostridiales_incertae_sedis_nov_ERR2221176.RAST.CDS.3713 or Clostridiales_incertae_sedis_nov_ERR2221176.RAST.CDS.1937) or ((Clostridiales_incertae_sedis_nov_ERR2221176.RAST.CDS.1466 or Clostridiales_incertae_sedis_nov_ERR2221176.RAST.CDS.1787 or Clostridiales_incertae_sedis_nov_ERR2221176.RAST.CDS.644 or Clostridiales_incertae_sedis_nov_ERR2221176.RAST.CDS.1026 or Clostridiales_incertae_sedis_nov_ERR2221176.RAST.CDS.911 or Clostridiales_incertae_sedis_nov_ERR2221176.RAST.CDS.2240 or Clostridiales_incertae_sedis_nov_ERR2221176.RAST.CDS.2235 or Clostridiales_incertae_sedis_nov_ERR2221176.RAST.CDS.2241) and (Clostridiales_incertae_sedis_nov_ERR2221176.RAST.CDS.1465 or Clostridiales_incertae_sedis_nov_ERR2221176.RAST.CDS.2340 or Clostridiales_incertae_sedis_nov_ERR2221176.RAST.CDS.1612 or Clostridiales_incertae_sedis_nov_ERR2221176.RAST.CDS.3770 or Clostridiales_incertae_sedis_nov_ERR2221176.RAST.CDS.3636 or Clostridiales_incertae_sedis_nov_ERR2221176.RAST.CDS.407 or Clostridiales_incertae_sedis_nov_ERR2221176.RAST.CDS.2015 or Clostridiales_incertae_sedis_nov_ERR2221176.RAST.CDS.3305 or Clostridiales_incertae_sedis_nov_ERR2221176.RAST.CDS.4069 or Clostridiales_incertae_sedis_nov_ERR2221176.RAST.CDS.3769 or Clostridiales_incertae_sedis_nov_ERR2221176.RAST.CDS.3701 or Clostridiales_incertae_sedis_nov_ERR2221176.RAST.CDS.1596 or Clostridiales_incertae_sedis_nov_ERR2221176.RAST.CDS.3462 or Clostridiales_incertae_sedis_nov_ERR2221176.RAST.CDS.1076 or Clostridiales_incertae_sedis_nov_ERR2221176.RAST.CDS.1872 or Clostridiales_incertae_sedis_nov_ERR2221176.RAST.CDS.1760)) or (Clostridiales_incertae_sedis_nov_ERR2221176.RAST.CDS.1026 or Clostridiales_incertae_sedis_nov_ERR2221176.RAST.CDS.1787 or Clostridiales_incertae_sedis_nov_ERR2221176.RAST.CDS.644 or Clostridiales_incertae_sedis_nov_ERR2221176.RAST.CDS.911 or Clostridiales_incertae_sedis_nov_ERR2221176.RAST.CDS.1466 or Clostridiales_incertae_sedis_nov_ERR2221176.RAST.CDS.2241 or Clostridiales_incertae_sedis_nov_ERR2221176.RAST.CDS.2235 or Clostridiales_incertae_sedis_nov_ERR2221176.RAST.CDS.2240)

69. Transport of Ammonium ion, EC 3.2.1.18
   Ammonium [extracellular space] <=> Ammonium [cytosol]

70. nickel transport via ABC system, EC 3.6.3.24
   ATP [cytosol] + Water [cytosol] + nickel [extracellular space] => ADP [cytosol] + proton [cytosol] + nickel [cytosol] + hydrogenphosphate [cytosol]
   Genes: (Clostridiales_incertae_sedis_nov_ERR2221176.RAST.CDS.3090 or Clostridiales_incertae_sedis_nov_ERR2221176.RAST.CDS.3248) or Clostridiales_incertae_sedis_nov_ERR2221176.RAST.CDS.1801 or Clostridiales_incertae_sedis_nov_ERR2221176.RAST.CDS.1797 or Clostridiales_incertae_sedis_nov_ERR2221176.RAST.CDS.1799 or Clostridiales_incertae_sedis_nov_ERR2221176.RAST.CDS.1798 or Clostridiales_incertae_sedis_nov_ERR2221176.RAST.CDS.1800 or Clostridiales_incertae_sedis_nov_ERR2221176.RAST.CDS.3089

71. O2 transport in via diffusion
   O2 [extracellular space] => O2 [cytosol]

72. Lead (Pb+2) ABC transporter
   ATP [cytosol] + Water [cytosol] + Lead [cytosol] => ADP [cytosol] + proton [cytosol] + Lead [extracellular space] + hydrogenphosphate [cytosol]
   Genes: Clostridiales_incertae_sedis_nov_ERR2221176.RAST.CDS.2894 or Clostridiales_incertae_sedis_nov_ERR2221176.RAST.CDS.141 or Clostridiales_incertae_sedis_nov_ERR2221176.RAST.CDS.2039 or Clostridiales_incertae_sedis_nov_ERR2221176.RAST.CDS.2866

73. L-phenylalanine reversible transport via proton symport
   proton [extracellular space] + L-phenylalanine [extracellular space] <=> proton [cytosol] + L-phenylalanine [cytosol]

74. phosphate transport via ABC system, EC 3.6.3.27
   ATP [cytosol] + Water [cytosol] + hydrogenphosphate [extracellular space] => ADP [cytosol] + proton [cytosol] + 2 hydrogenphosphate [cytosol]
   Genes: Clostridiales_incertae_sedis_nov_ERR2221176.RAST.CDS.1515 or Clostridiales_incertae_sedis_nov_ERR2221176.RAST.CDS.1512 or Clostridiales_incertae_sedis_nov_ERR2221176.RAST.CDS.191 or (Clostridiales_incertae_sedis_nov_ERR2221176.RAST.CDS.1341 or Clostridiales_incertae_sedis_nov_ERR2221176.RAST.CDS.4004 or Clostridiales_incertae_sedis_nov_ERR2221176.RAST.CDS.3828) or Clostridiales_incertae_sedis_nov_ERR2221176.RAST.CDS.1513 or Clostridiales_incertae_sedis_nov_ERR2221176.RAST.CDS.1514

75. PIt6b irreversible
   proton [extracellular space] + hydrogenphosphate [extracellular space] => proton [cytosol] + hydrogenphosphate [cytosol]
   Genes: Clostridiales_incertae_sedis_nov_ERR2221176.RAST.CDS.900

76. PIt7ir
   3 Sodium [extracellular space] + hydrogenphosphate [extracellular space] => 3 Sodium [cytosol] + hydrogenphosphate [cytosol]
   Genes: Clostridiales_incertae_sedis_nov_ERR2221176.RAST.CDS.2610 or Clostridiales_incertae_sedis_nov_ERR2221176.RAST.CDS.1153 or Clostridiales_incertae_sedis_nov_ERR2221176.RAST.CDS.3323

77. Diphosphate export via proton symport
   proton [cytosol] + Diphosphate [cytosol] => proton [extracellular space] + Diphosphate [extracellular space]
   Genes: Clostridiales_incertae_sedis_nov_ERR2221176.RAST.CDS.900

78. Na+/Proline-L Symporter
   Sodium [extracellular space] + L-proline [extracellular space] => Sodium [cytosol] + L-proline [cytosol]
   Genes: Clostridiales_incertae_sedis_nov_ERR2221176.RAST.CDS.3160 or Clostridiales_incertae_sedis_nov_ERR2221176.RAST.CDS.242

79. Putrescine-ABC transport, EC 3.6.3.31
   ATP [cytosol] + Water [cytosol] + Putrescine [extracellular space] => ADP [cytosol] + proton [cytosol] + hydrogenphosphate [cytosol] + Putrescine [cytosol]
   Genes: Clostridiales_incertae_sedis_nov_ERR2221176.RAST.CDS.1732 or Clostridiales_incertae_sedis_nov_ERR2221176.RAST.CDS.274 or Clostridiales_incertae_sedis_nov_ERR2221176.RAST.CDS.1734 or Clostridiales_incertae_sedis_nov_ERR2221176.RAST.CDS.1733 or Clostridiales_incertae_sedis_nov_ERR2221176.RAST.CDS.1735

80. Transport of Pyridoxal
   Pyridoxal [extracellular space] <=> Pyridoxal [cytosol]

81. riboflavin transport in via proton symport reversible
   proton [extracellular space] + Riboflavin [extracellular space] <=> proton [cytosol] + Riboflavin [cytosol]
   Genes: Clostridiales_incertae_sedis_nov_ERR2221176.RAST.CDS.592

82. D-ribose transport via ABC system, EC 3.6.3.17
   ATP [cytosol] + Water [cytosol] + D-ribose [extracellular space] => ADP [cytosol] + proton [cytosol] + hydrogenphosphate [cytosol] + D-ribose [cytosol]
   Genes: (Clostridiales_incertae_sedis_nov_ERR2221176.RAST.CDS.2539 or Clostridiales_incertae_sedis_nov_ERR2221176.RAST.CDS.2354) or Clostridiales_incertae_sedis_nov_ERR2221176.RAST.CDS.2536 or Clostridiales_incertae_sedis_nov_ERR2221176.RAST.CDS.2352 or (Clostridiales_incertae_sedis_nov_ERR2221176.RAST.CDS.2537 or Clostridiales_incertae_sedis_nov_ERR2221176.RAST.CDS.2353)

83. sulfate transport in via proton symport
   proton [extracellular space] + sulfate [extracellular space] <=> proton [cytosol] + sulfate [cytosol]

84. spermidine transport via ABC system, EC 3.6.3.31
   ATP [cytosol] + Water [cytosol] + Spermidine [extracellular space] => ADP [cytosol] + proton [cytosol] + hydrogenphosphate [cytosol] + Spermidine [cytosol]
   Genes: Clostridiales_incertae_sedis_nov_ERR2221176.RAST.CDS.1732 or Clostridiales_incertae_sedis_nov_ERR2221176.RAST.CDS.1734 or Clostridiales_incertae_sedis_nov_ERR2221176.RAST.CDS.1733 or Clostridiales_incertae_sedis_nov_ERR2221176.RAST.CDS.274 or Clostridiales_incertae_sedis_nov_ERR2221176.RAST.CDS.1735

85. succinate transport via proton symport
   proton [extracellular space] + Succinate [extracellular space] <=> proton [cytosol] + Succinate [cytosol]

86. thiamine transport via ABC system
   ATP [cytosol] + Water [cytosol] + Thiamin [extracellular space] => ADP [cytosol] + proton [cytosol] + hydrogenphosphate [cytosol] + Thiamin [cytosol]
   Genes: Clostridiales_incertae_sedis_nov_ERR2221176.RAST.CDS.1409 or Clostridiales_incertae_sedis_nov_ERR2221176.RAST.CDS.1410 or Clostridiales_incertae_sedis_nov_ERR2221176.RAST.CDS.633

87. Thiamine Transport in via Proton Antiport
   proton [cytosol] + Thiamin [extracellular space] <=> proton [extracellular space] + Thiamin [cytosol]
   Genes: Clostridiales_incertae_sedis_nov_ERR2221176.RAST.CDS.1202 or Clostridiales_incertae_sedis_nov_ERR2221176.RAST.CDS.3279

88. L-threonine reversible transport via proton symport
   proton [extracellular space] + L-threonine [extracellular space] <=> proton [cytosol] + L-threonine [cytosol]

89. L-tryptophan reversible transport via proton symport
   proton [extracellular space] + L-tryptophan [extracellular space] <=> proton [cytosol] + L-tryptophan [cytosol]

90. uracil transport in via proton symport reversible
   proton [extracellular space] + uracil [extracellular space] <=> proton [cytosol] + uracil [cytosol]
   Genes: Clostridiales_incertae_sedis_nov_ERR2221176.RAST.CDS.1550 or Clostridiales_incertae_sedis_nov_ERR2221176.RAST.CDS.1550 or (Clostridiales_incertae_sedis_nov_ERR2221176.RAST.CDS.3279 or Clostridiales_incertae_sedis_nov_ERR2221176.RAST.CDS.1202)

91. L-valine transport via ABC system
   ATP [cytosol] + Water [cytosol] + L-valine [extracellular space] => ADP [cytosol] + proton [cytosol] + hydrogenphosphate [cytosol] + L-valine [cytosol]
   Genes: (Clostridiales_incertae_sedis_nov_ERR2221176.RAST.CDS.679 or Clostridiales_incertae_sedis_nov_ERR2221176.RAST.CDS.2115 or Clostridiales_incertae_sedis_nov_ERR2221176.RAST.CDS.2832 or Clostridiales_incertae_sedis_nov_ERR2221176.RAST.CDS.1136) or Clostridiales_incertae_sedis_nov_ERR2221176.RAST.CDS.2830 or (Clostridiales_incertae_sedis_nov_ERR2221176.RAST.CDS.2833 or Clostridiales_incertae_sedis_nov_ERR2221176.RAST.CDS.2114 or Clostridiales_incertae_sedis_nov_ERR2221176.RAST.CDS.1135 or Clostridiales_incertae_sedis_nov_ERR2221176.RAST.CDS.678) or (Clostridiales_incertae_sedis_nov_ERR2221176.RAST.CDS.2831 or Clostridiales_incertae_sedis_nov_ERR2221176.RAST.CDS.2116 or Clostridiales_incertae_sedis_nov_ERR2221176.RAST.CDS.1137 or Clostridiales_incertae_sedis_nov_ERR2221176.RAST.CDS.680) or (Clostridiales_incertae_sedis_nov_ERR2221176.RAST.CDS.681 or Clostridiales_incertae_sedis_nov_ERR2221176.RAST.CDS.1138) or (Clostridiales_incertae_sedis_nov_ERR2221176.RAST.CDS.2113 or Clostridiales_incertae_sedis_nov_ERR2221176.RAST.CDS.677 or Clostridiales_incertae_sedis_nov_ERR2221176.RAST.CDS.2834 or Clostridiales_incertae_sedis_nov_ERR2221176.RAST.CDS.1134)

92. L-valine reversible transport via proton symport
   proton [extracellular space] + L-valine [extracellular space] <=> proton [cytosol] + L-valine [cytosol]
   Genes: Clostridiales_incertae_sedis_nov_ERR2221176.RAST.CDS.3775

93. Active Transport
   Sodium [extracellular space] + (R)-Pantothenate [extracellular space] <=> Sodium [cytosol] + (R)-Pantothenate [cytosol]
   Genes: Clostridiales_incertae_sedis_nov_ERR2221176.RAST.CDS.1421

94. cobalt transport in/out via permease (no H+)
   Co2+ [cytosol] <=> Co2+ [extracellular space]
   Genes: Clostridiales_incertae_sedis_nov_ERR2221176.RAST.CDS.3043

95. Cobalt transport via ABC system
   ATP [cytosol] + Co2+ [extracellular space] + Water [cytosol] => ADP [cytosol] + Co2+ [cytosol] + proton [cytosol] + hydrogenphosphate [cytosol]
   Genes: Clostridiales_incertae_sedis_nov_ERR2221176.RAST.CDS.2557 or Clostridiales_incertae_sedis_nov_ERR2221176.RAST.CDS.2558 or Clostridiales_incertae_sedis_nov_ERR2221176.RAST.CDS.2559 or Clostridiales_incertae_sedis_nov_ERR2221176.RAST.CDS.2560

96. Copper transport via ABC system, EC 3.6.3.4
   ATP [cytosol] + Cu2+ [extracellular space] + Water [cytosol] => ADP [cytosol] + Cu2+ [cytosol] + proton [cytosol] + hydrogenphosphate [cytosol]
   Genes: Clostridiales_incertae_sedis_nov_ERR2221176.RAST.CDS.2866 or Clostridiales_incertae_sedis_nov_ERR2221176.RAST.CDS.2039 or Clostridiales_incertae_sedis_nov_ERR2221176.RAST.CDS.141 or Clostridiales_incertae_sedis_nov_ERR2221176.RAST.CDS.2894

97. Copper export via ATPase, EC 3.6.3, 3.6.3.4
   ATP [cytosol] + Cu2+ [cytosol] + Water [cytosol] => ADP [cytosol] + Cu2+ [extracellular space] + proton [cytosol] + hydrogenphosphate [cytosol]
   Genes: Clostridiales_incertae_sedis_nov_ERR2221176.RAST.CDS.2866 or Clostridiales_incertae_sedis_nov_ERR2221176.RAST.CDS.2894 or Clostridiales_incertae_sedis_nov_ERR2221176.RAST.CDS.141 or Clostridiales_incertae_sedis_nov_ERR2221176.RAST.CDS.2039

98. Potassium ABC transporter, EC 3.6.3.10, 3.6.3.12
   ATP [cytosol] + Water [cytosol] + potassium [extracellular space] => ADP [cytosol] + proton [cytosol] + potassium [cytosol] + hydrogenphosphate [cytosol]
   Genes: Clostridiales_incertae_sedis_nov_ERR2221176.RAST.CDS.2106 or Clostridiales_incertae_sedis_nov_ERR2221176.RAST.CDS.2108 or Clostridiales_incertae_sedis_nov_ERR2221176.RAST.CDS.2107

99. potassium transport via uniport reversible (facilitated diffusion)
   potassium [extracellular space] <=> potassium [cytosol]

100. potassium proton antiporter irreversible
   proton [extracellular space] + potassium [cytosol] => proton [cytosol] + potassium [extracellular space]
   Genes: Clostridiales_incertae_sedis_nov_ERR2221176.RAST.CDS.3638

101. potassium irreversible transport  via proton symport
   proton [extracellular space] + potassium [extracellular space] => proton [cytosol] + potassium [cytosol]
   Genes: (Clostridiales_incertae_sedis_nov_ERR2221176.RAST.CDS.1125 or Clostridiales_incertae_sedis_nov_ERR2221176.RAST.CDS.1126) or Clostridiales_incertae_sedis_nov_ERR2221176.RAST.CDS.1124

102. Zinc transport out via antiport
   proton [extracellular space] + potassium [extracellular space] + Zinc [cytosol] <=> proton [cytosol] + potassium [cytosol] + Zinc [extracellular space]

103. magnesium transport via ABC system, EC 3.6.3.2
   ATP [cytosol] + Water [cytosol] + magnesium [extracellular space] => ADP [cytosol] + proton [cytosol] + magnesium [cytosol] + hydrogenphosphate [cytosol]

104. magnesium transport in/out via permease (no H+)
   magnesium [cytosol] <=> magnesium [extracellular space]
   Genes: Clostridiales_incertae_sedis_nov_ERR2221176.RAST.CDS.3043

Subsystem: Transport, extracellular